Organism: Daucus carota
Source: MapMan bin assignment (PLAZA 5.0)

Proteome (77):
DCAR_000299, DCAR_001565, DCAR_001813, DCAR_002396, DCAR_002727, DCAR_003011, DCAR_003251, DCAR_003475, DCAR_003662, DCAR_003921, DCAR_004529, DCAR_005349, DCAR_005493, DCAR_006202, DCAR_006732, DCAR_007602, DCAR_007654, DCAR_007758, DCAR_008346, DCAR_008557, DCAR_009057, DCAR_009312, DCAR_009424, DCAR_009684, DCAR_009899,
DCAR_010657, DCAR_011670, DCAR_012278, DCAR_012487, DCAR_013207, DCAR_013408, DCAR_013425, DCAR_013596, DCAR_013679, DCAR_014461, DCAR_014521, DCAR_014834, DCAR_014963, DCAR_015366, DCAR_016298, DCAR_017189, DCAR_017730, DCAR_017886, DCAR_018425, DCAR_018426, DCAR_018674, DCAR_018885, DCAR_019093, DCAR_019380, DCAR_020107,
DCAR_020202, DCAR_020272, DCAR_020728, DCAR_020873, DCAR_020879, DCAR_021510, DCAR_022091, DCAR_022338, DCAR_022519, DCAR_022602, DCAR_022656, DCAR_022874, DCAR_024228, DCAR_024734, DCAR_025372, DCAR_025380, DCAR_025913, DCAR_026009, DCAR_026667, DCAR_027247, DCAR_027277, DCAR_027405, DCAR_028023, DCAR_028292, DCAR_030530,
DCAR_031522, DCAR_032108

Processome (33):
DCAR_002270, DCAR_002684, DCAR_003859, DCAR_004814, DCAR_005486, DCAR_006045, DCAR_009874, DCAR_010215, DCAR_011737, DCAR_012822, DCAR_013032, DCAR_013538, DCAR_013722, DCAR_013849, DCAR_014578, DCAR_015239, DCAR_015254, DCAR_016093, DCAR_016871, DCAR_017293, DCAR_018371, DCAR_019312, DCAR_020613, DCAR_020803, DCAR_022184,
DCAR_023786, DCAR_026285, DCAR_027698, DCAR_028193, DCAR_030970, DCAR_031351, DCAR_032226, DCAR_032227

MapMan bin: Protein biosynthesis > ribosome biogenesis > small ribosomal subunit (SSU)
Identifier: 17.1.3
Parent bin: Protein biosynthesis > ribosome biogenesis
Child terms with annotated genes: Protein biosynthesis > ribosome biogenesis > small ribosomal subunit (SSU) > SSU proteome (77); Protein biosynthesis > ribosome biogenesis > small ribosomal subunit (SSU) > SSU processome (33)
